Organism: Setaria italica
Source: MapMan bin assignment (PLAZA 5.0)

Genes assigned to this bin (3):
- Seita.1G210000
- Seita.9G398800
- Seita.9G505500

MapMan bin: Phytohormone action > gibberellin > perception and signal transduction > substrate adaptor of SCF ubiquitin ligase (SLY)
Identifier: 11.6.2.3
Parent bin: Phytohormone action > gibberellin > perception and signal transduction
